Glutamate metabolism in Flavobacterium crassostreae LPB0076
Subsystem of EMBL GEMs Flavobacterium crassostreae LPB0076, a genome-scale metabolic model of Flavobacterium crassostreae LPB0076. It holds 5 reactions and 6 genes.
The model file names no subsystems; reactions are grouped by the subsystem or pathway that their identifiers have in BiGG, VMH, KEGG or MetaCyc, so a group may be only a fragment of its pathway.

reaction | equation | compartment | EC | gene rule | PMID
GLUNpp: Glutaminase | L-Glutamine + H2O -> L-Glutamate + Ammonium | periplasm | 6.3.5.5 | WP_066335837.1 | -
GLNS: Glutamine synthetase | ATP + L-Glutamate + Ammonium -> ADP + L-Glutamine + H+ + Phosphate | cytosol | 6.3.1.2 | WP_066332082.1 | -
GLUN: Glutaminase | L-Glutamine + H2O -> L-Glutamate + Ammonium | cytosol | 6.3.5.5 | WP_066337094.1 | -
GLUDxi: Glutamate dehydrogenase  NAD | L-Glutamate + H2O + NAD+ -> 2-Oxoglutarate + H+ + NADH + Ammonium | cytosol | 1.4.1.4 | WP_066333123.1 or WP_070786729.1 | -
GLUDy: Glutamate dehydrogenase (NADP) | L-Glutamate + H2O + NADP+ <-> 2-Oxoglutarate + H+ + NADPH + Ammonium | cytosol | 1.4.1.4 | WP_066333123.1 or WP_066335915.1 or WP_070786729.1 | -